Nucleotide Metabolism in Aureimonas ureilytica NS365
Subsystem of EMBL GEMs Aureimonas ureilytica NS365, a genome-scale metabolic model of Aureimonas ureilytica NS365. It holds 3 reactions and 3 genes.
The model file names no subsystems; reactions are grouped by the subsystem or pathway that their identifiers have in BiGG, VMH, KEGG or MetaCyc, so a group may be only a fragment of its pathway.

- AMP + Inorganic triphosphate <-> ADP + Diphosphate in the cytosol. Adenylate kinase (Inorganic triphosphate) (EC 2.7.4.3), encoded by WP_058599881.1.
- ATP + Ammonium + UTP -> ADP + CTP + 2 H+ + Phosphate in the cytosol. CTP synthase  NH3 (EC 6.3.4.2), encoded by WP_058598362.1.
- H+ + H2O + 5-Methylcytosine <-> Ammonium + Thymine in the cytosol. 5-Methylcytosine aminohydrolase (EC 3.5.4.1), encoded by WP_058601526.1.